Acetoin degradation in Krasilnikoviella flava

Class: Ketone degradation. Proteins placed by automatic annotation (unreviewed entries).

Other members. Genes: SAMN04324258_1063 (A0A1T5J5L5)
